# Biosynthesis of various siderophores - Rhizobium anhuiense bv. trifolii
KEGG pathway raw00975
Organism: Rhizobium anhuiense bv. trifolii (Prokaryotes > Bacteria > Alphaproteobacteria > Rhizobium)
Projected from a reference pathway through KEGG orthologs, so not all of it need apply to this organism.
Class: Metabolism > Biosynthesis of other secondary metabolites

Aerobactin biosynthesis, lysine => aerobactin (module M00918, partly present):
(1) L-Lysine => N6-Hydroxy-L-lysine. L-Lysine + Oxygen + NADPH + H+ <=> N6-Hydroxy-L-lysine + NADP+ + H2O (R00448, EC 1.14.13.59). Catalysed by lysine N6-hydroxylase: NE851_32990.
(2) N6-Hydroxy-L-lysine => N6-Acetyl-N6-hydroxy-L-lysine. Acetyl-CoA + N6-Hydroxy-L-lysine <=> CoA + N6-Acetyl-N6-hydroxy-L-lysine (R03168, EC 2.3.1.102). Catalysed by acetyl CoA:N6-hydroxylysine acetyl transferase: NE851_32975.
(3) N6-Acetyl-N6-hydroxy-L-lysine + Citrate => N2-Citryl-N6-acetyl-N6-hydroxy-L-lysine. Reaction R10090. No gene is listed for this step.
(4) N2-Citryl-N6-acetyl-N6-hydroxy-L-lysine => Aerobactin. Reaction R10091. No gene is listed for this step.

Further reactions:
  Links L-Aspartate 4-semialdehyde and L-2,4-Diaminobutanoate. L-Glutamate + L-Aspartate 4-semialdehyde <=> 2-Oxoglutarate + L-2,4-Diaminobutanoate (R06977, EC 2.6.1.76). Catalysed by diaminobutyrate-2-oxoglutarate transaminase: ectB (NE851_07060).
